UDP-alpha-D-xylose biosynthesis in Flavobacterium araucananum

Class: Nucleotide-sugar biosynthesis. Proteins placed by automatic annotation (unreviewed entries).

Other members. Genes: B0A64_17630 (A0A227P0P6)
